Organism: Mus musculus (translated from human by orthology)

Regulation collected from pathway and interaction resources:
1. Bag1 inhibits [this gene product] [HINT, HPRD, IntAct, Lit-BM-17, SPIKE, Wang; PMID 11231577, 14517289, 19229298, 11101523, 11741305, 9305631]
2. Hspbp1 (Hsp70-binding protein 1) inhibits [this gene product] [HINT, HPRD, InnateDB, SPIKE, Wang; PMID 15694338, 33961781, 16713569, 9830037, 21247889]
3. Hsf1 (Heat shock factor protein 1) activates [this gene product] [BioGRID, HPRD, SPIKE; PMID 9699716, 1628823, 9869631, 16713569]
4. Bag5 (BAG family molecular chaperone regulator 5) inhibits [this gene product] [DIP, HINT, SIGNOR; PMID 20223214, 24510904, 15603737]
5. Chuk acts on [this gene product] [InnateDB, PhosphoPoint, SPIKE; PMID 16840786, 14743216, 17145710]
6. Ikbkb acts on [this gene product] [InnateDB, PhosphoPoint, SPIKE; PMID 16840786, 14743216, 17145710]
7. Tp53 (Cellular tumor antigen p53) inhibits [this gene product] [HPRD, MPPI, SPIKE, Wang; PMID 7811761, 8729618, 16713569]
8. Abl1 (Tyrosine-protein kinase ABL1) activates [this gene product] [SPIKE; PMID 17892306, 20841568]
9. Akt1 (RAC-alpha serine/threonine-protein kinase) acts on [this gene product] [PhosphoSite; PMID 24623308, 30485823]
10. Eif2ak2 (Interferon-induced, double-stranded RNA-activated protein kinase) acts on [this gene product] [HPRD, PhosphoPoint, SPIKE; PMID 12397061, 16713569]
11. Ikbke (Inhibitor of nuclear factor kappa-B kinase subunit epsilon) acts on [this gene product] [PhosphoPoint, SPIKE; PMID 14743216, 17145710]
12. Map3k1 acts on [this gene product] [PhosphoPoint, SPIKE; PMID 14743216, 17145710]
13. Map3k14 (Mitogen-activated protein kinase kinase kinase 14) acts on [this gene product] [PhosphoPoint, SPIKE; PMID 14743216, 17145710]
14. Map3k3 (Mitogen-activated protein kinase kinase kinase 3) acts on [this gene product] [PhosphoPoint, SPIKE; PMID 14743216, 17145710]
15. Map3k5 (Mitogen-activated protein kinase kinase kinase 5) acts on [this gene product] [HPRD, PhosphoPoint, SPIKE; PMID 12391142, 16713569]
16. Map3k7 (Mitogen-activated protein kinase kinase kinase 7) acts on [this gene product] [PhosphoPoint, SPIKE; PMID 14743216, 17145710]
17. Nek6 (Serine/threonine-protein kinase Nek6) activates [this gene product] [PhosphoSite, SIGNOR, iPTMnet; PMID 25940345, 30108182]
18. Ripk2 (Receptor-interacting serine/threonine-protein kinase 2) acts on [this gene product] [PhosphoPoint, SPIKE; PMID 14743216, 17145710]
19. Ripk3 (Receptor-interacting serine/threonine-protein kinase 3) acts on [this gene product] [PhosphoPoint, SPIKE; PMID 14743216, 17145710]
20. Tbk1 (Serine/threonine-protein kinase TBK1) acts on [this gene product] [PhosphoPoint, SPIKE; PMID 14743216, 17145710]
21. Trim24 (Transcription intermediary factor 1-alpha) acts on [this gene product] [HPRD, PhosphoPoint, SPIKE; PMID 12677068, 16713569]
22. Atr acts on [this gene product] [SPIKE; PMID 17478428]
23. Cdk9 (Cyclin-dependent kinase 9) acts on [this gene product] [BioGRID, HPRD, PhosphoPoint; PMID 10617616]
24. Ep400 (E1A-binding protein p400) activates [this gene product] [SPIKE; PMID 20548951]
25. Map3k8 (Mitogen-activated protein kinase kinase kinase 8) acts on [this gene product] [PhosphoPoint, SPIKE; PMID 17145710]
26. Mos (Proto-oncogene serine/threonine-protein kinase mos) acts on [this gene product] [HPRD, PhosphoPoint; PMID 10376524]
27. Prkca acts on [this gene product] [HPRD, PhosphoPoint; PMID 12080070]
28. Prkn (E3 ubiquitin-protein ligase parkin) inhibits [this gene product] [SPIKE; PMID 20418918]
29. Tomm70 (Mitochondrial import receptor subunit TOM70) activates [this gene product] [HPRD, SIGNOR; PMID 12526792]
30. Ttc1 (Tetratricopeptide repeat protein 1) activates [this gene product] [HPRD, Wang; PMID 14503850]
31. Signalling regulators without a cited paper, each acts on [this gene product]: Atm [SPIKE]; Csnk1a1, Csnk2a1, Gsk3b, Plk1 [PhosphoSite]; Eif2ak1 [PhosphoPoint]; Prkaca [PhosphoSite, iPTMnet]
32. Signalling regulators without a cited paper, each activates [this gene product]: Cebpz, Foxm1, Grp, Mybl2 [Wang]
33. Signalling regulators without a cited paper, each inhibits [this gene product]: Dusp1 [Wang]
34. Hsf1 (Heat shock factor protein 1) induces transcription of [this gene product] [DoRothEA-A, ENCODE-proximal, ExTRI, HOCOMOCO, KEGG, NTNU.Curated, PAZAR, Pavlidis2021, TRRUST, DoRothEA confidence A; PMID 11423545, 1508207, 16012946, 16460681, 1717345, 17897941, 18434628, 19336471, 20692357, 21085490, 21932106, 22797943, 23212905, 23874968, 24041570, 2674689, 9011567, 9699716]
35. Sp1 induces transcription of [this gene product] [DoRothEA-A, ENCODE-proximal, ExTRI, PAZAR, TFactS, TRRD, DoRothEA confidence A; PMID 10704399, 1508207, 1717345, 18434628, 19336471, 2674689]
36. Hif1a (Hypoxia-inducible factor 1-alpha) induces transcription of [this gene product] [ExTRI, GEREDB, TFe, DoRothEA confidence A; PMID 18844219, 19335985, 19962996]
37. Creb1 (Cyclic AMP-responsive element-binding protein 1) induces transcription of [this gene product] [ExTRI, NTNU.Curated, Pavlidis2021; PMID 24041570]
38. Foxa1 (Hepatocyte nuclear factor 3-alpha) induces transcription of [this gene product] [DoRothEA-A, ExTRI, HTRI, HTRIdb, NTNU.Curated, SIGNOR, TFe, TRRUST, DoRothEA confidence A; PMID 19486887]
39. Foxo3 (Forkhead box protein O3) induces transcription of [this gene product] [GEREDB, HOCOMOCO, KEGG, DoRothEA confidence C; PMID 15784720]
40. Foxp3 (Forkhead box protein P3) regulates transcription of [this gene product] [HTRIdb; PMID 20554955]
41. Klf4 (Krueppel-like factor 4) induces transcription of [this gene product] [ExTRI, NTNU.Curated; PMID 18379898]
42. Nfkb1 (Nuclear factor NF-kappa-B p105 subunit) induces transcription of [this gene product] [Pavlidis2021; PMID 24041570]
43. Nfya (Nuclear transcription factor Y subunit alpha) induces transcription of [this gene product] [ENCODE-proximal, Pavlidis2021; PMID 24041570]
44. Nfyb (Nuclear transcription factor Y subunit beta) induces transcription of [this gene product] [ENCODE-proximal, Pavlidis2021; PMID 24041570]
45. Nfyc (Nuclear transcription factor Y subunit gamma) induces transcription of [this gene product] [Pavlidis2021; PMID 24041570]
46. Rela (Transcription factor p65) induces transcription of [this gene product] [Pavlidis2021; PMID 24041570]
47. Transcription factors without a cited paper, each regulates transcription of [this gene product]: Fos [PAZAR, RegNetwork, TRED, DoRothEA confidence A]
48. Transcription factors without a cited paper, each represses transcription of [this gene product]: Sp3 [TFactS]
49. Phosphorylation at Thr66 by Nek6 [PhosphoSite, SIGNOR; PMID 30108182]
50. Phosphorylation at Ser418 by Prkaca [PhosphoSite]
51. Phosphorylation at Ser631 by Plk1 [PhosphoSite]; Akt1 [PhosphoSite]
52. Phosphorylation at Ser633 by Plk1 [PhosphoSite]
53. Phosphorylation at Thr636 by Csnk2a1 [PhosphoSite]; Gsk3b [PhosphoSite]; Csnk1a1 [PhosphoSite]
54. Binding partners, no direction known: Apex1 [HINT, HPRD, IntAct, SPIKE; PMID 10629618, 11133992, 16713569]; Apob [HPRD, SPIKE; PMID 9252351, 16713569]; Atxn1 [HPRD, SPIKE; PMID 16713569]; Bag2 [HPRD, SPIKE; PMID 9873016, 16713569]; Bag3 [BioGRID, HINT, HPRD, HuRI, SPIKE; PMID 11527400, 10980614, 19229298, 9873016, 16713569]; Bag4 [HINT, HPRD, HuRI, SPIKE; PMID 34133714, 11527400, 11909948, 16713569]; Bcl2 [HPRD, SPIKE; PMID 10354271, 16713569]; Dnaja3 [HPRD, SPIKE; PMID 11679576, 14993262, 16713569]; Dnajb1 [HPRD, SPIKE; PMID 10593983, 16713569, 20026329]; Dnajb11 [HPRD, SPIKE; PMID 11584023, 16713569]; Egfr [HINT, IntAct, Lit-BM-17, SPIKE; PMID 15657067, 20029029, 24658140, 25402006, 25241761, 24189400, 17145710]; Fancc [HINT, HPRD, Lit-BM-17, SPIKE; PMID 11500375, 12397061, 14499622, 16713569]; Hsp90aa1 [HINT, Lit-BM-17; PMID 12093808, 12853476, 21360678, 24949977, 34937942, 11413142, 16263121, 19875381]; [this gene product] [HINT, HPRD; PMID 15694338, 18555782, 25544045, 30108182, 12930708]; Hspa8 [HPRD, NetPath; PMID 11741305, 9305631, 15640154, 17233114]; Ikbkg [HPRD, InnateDB, SPIKE; PMID 11877453, 14743216, 16713569]; Krt7 [HPRD, SPIKE; PMID 11888936, 16713569]; Msr1 [HPRD, SPIKE; PMID 11785981, 16713569]; Nfkb1 [InnateDB, SPIKE; PMID 9250404, 14743216]; Nqo1 [HPRD, SPIKE; PMID 11821413, 16713569]; Pex5 [HPRD, SPIKE; PMID 11415446, 16713569]; Ppp1r15a [HPRD, SPIKE; PMID 12724406, 16713569]; Ptma [HPRD, SPIKE; PMID 11310559, 16713569]; Rad23a [DOMINO, SPIKE; PMID 16712842]; Rel [InnateDB, SPIKE; PMID 9250404, 17145710]; Rela [InnateDB, SPIKE; PMID 9250404, 14743216, 17145710]; Rhoa [BioGRID, HPRD; PMID 12490434]; Slc5a1 [HPRD, SPIKE; PMID 12082088, 16713569]; Snca [HINT, IntAct, Lit-BM-17, Wang; PMID 19875982, 21985244]; Sox9 [HPRD, SPIKE; PMID 11356186, 16713569]
55. Binding partners, no direction known: St13 [BioGRID, HPRD, SPIKE; PMID 8887650, 16713569]; Stip1 [HINT, HPRD; PMID 34937942, 10786835, 12161444]; Stub1 [HINT, HPRD, IntAct, Lit-BM-17, SPIKE, Wang; PMID 10330192, 12150907, 16275660, 20618441, 26010904, 32401531, 33961781, 15189447, 25036637, 16713569]; Tcerg1 [HPRD, SPIKE; PMID 15456888, 16713569]; Tssk6 [HPRD, SPIKE; PMID 15870294, 17145710]; Ywhab [HPRD, SPIKE; PMID 15324660]; Ywhag [DOMINO, HPRD, SPIKE; PMID 15324660]; Ywhaq [DOMINO, HPRD, SPIKE; PMID 15324660]; Ywhaz [DOMINO, HPRD, SPIKE; PMID 15324660]

Target: Hspa1a
Identifier: Q61696
Protein name: Heat shock 70 kDa protein 1A